Organism: Phenylobacterium hankyongense. Proteins placed by automatic annotation (unreviewed entries).

Sub-pathway: UMP from uracil
Step 1 of 1: uracil phosphoribosyltransferase (EC 2.4.2.9). Genes: upp (DJ021_13140, A0A328B6P2)
  UMP + diphosphate = 5-phospho-alpha-D-ribose 1-diphosphate + uracil [RHEA:13017]

Pathway: UMP biosynthesis via salvage pathway (pyrimidine metabolism) in Phenylobacterium hankyongense.
